Organism: Rhizobium lentis. Proteins placed by automatic annotation (unreviewed entries).

Sub-pathway: sulfite from sulfate
Step 1 of 3: sulfate adenylyltransferase (EC 2.7.7.4). Genes: cysD (GGI59_005808, A0A7W8XJT0)
  sulfate + ATP + H(+) = adenosine 5'-phosphosulfate + diphosphate [RHEA:18133]
Step 1 of 3: sulfate adenylyltransferase (EC 2.7.7.4); adenylyl-sulfate kinase (EC 2.7.1.25). Genes: cysN (GGI59_005809, A0A7W9CY12)
  sulfate + ATP + H(+) = adenosine 5'-phosphosulfate + diphosphate [RHEA:18133]
  adenosine 5'-phosphosulfate + ATP = 3'-phosphoadenylyl sulfate + ADP + H(+) [RHEA:24152]
Step 2 of 3: adenylyl-sulfate kinase (EC 2.7.1.25). Genes: cysC (GGI59_006161, A0A7W8XK93)
  adenosine 5'-phosphosulfate + ATP = 3'-phosphoadenylyl sulfate + ADP + H(+) [RHEA:24152]

Pathway: hydrogen sulfide biosynthesis (sulfur metabolism) in Rhizobium lentis.
